EMBL GEMs Arthrobacter nitrophenolicus SJCon: Phosphate and sulfur
Organism: Arthrobacter nitrophenolicus SJCon
3 reactions and 1 gene.
The model file names no subsystems; reactions are grouped by the subsystem or pathway that their identifiers have in BiGG, VMH, KEGG or MetaCyc, so a group may be only a fragment of its pathway.

1. FmnRD dependent monooxygenase  methanesulfonate (FDMO_1)
   Methanesulfonate + O2 + Flavin mononucleotide reduced => Formaldehyde + FMN + H+ + H2O + Sulfite  (cytosol)
   Genes: WP_083875138.1

2. FMN dependent monooxygenase  hexanesulfonate (FDMO3_1)
   O2 + Flavin mononucleotide reduced + Hexanesulfonate => FMN + H+ + H2O + Sulfite + Hexanal  (cytosol)
   Genes: WP_083875138.1

3. FMN dependent monooxygenase  taurine (FDMO4_1)
   O2 + Taurine + Flavin mononucleotide reduced => FMN + H+ + H2O + Sulfite + Aminoacetaldehyde  (cytosol)
   Genes: WP_083875138.1